# Jund
Organism: Rattus norvegicus (translated from human by orthology)
Identifier: P52909
Protein name: Transcription factor JunD

Regulation collected from pathway and interaction resources:
1. Mapk8 activates Jund [CancerCellMap, ELM, HINT, HPRD, KEGG, PhosphoPoint, PhosphoSite, SIGNOR, SPIKE, Wang, iPTMnet, phosphoELM; PMID 14676207, 26538579, 12052834, 22327296, 16007120]
2. Mapk1 activates Jund [CancerCellMap, HPRD, NetworKIN, PhosphoPoint, SIGNOR, Wang, iPTMnet; PMID 14676207, 17570479, 22327296]
3. Ddit3 activates Jund [HPRD, Lit-BM-17, SPIKE; PMID 10523647, 11426938]
4. Mapk3 (Mitogen-activated protein kinase 3) activates Jund [CancerCellMap, HPRD, PhosphoPoint, SIGNOR, SPIKE, Wang, iPTMnet; PMID 14676207, 22327296]
5. Bcl6 inhibits Jund [HPRD, Wang; PMID 12165517]
6. Blvra activates Jund [SPIKE; PMID 15870194]
7. D4A5V8 activates Jund [HPRD, PhosphoPoint, Wang; PMID 8945519]
8. Signalling regulators without a cited paper, each inhibits Jund: Plekho1 [Wang]
9. Jund (Transcription factor JunD) induces transcription of Jund [ENCODE-proximal, ExTRI, FANTOM4, GOA, DoRothEA confidence D; PMID 10347197, 10523647, 12198703, 21640331, 22174410, 8922393, 9602173, 9739985]
10. A6HC66 regulates transcription of Jund [HOCOMOCO, PAZAR, DoRothEA confidence C; PMID 21447827]
11. Fos (Protein c-Fos) represses transcription of Jund [ExTRI, NTNU.Curated, PAZAR, DoRothEA confidence D; PMID 9602173]
12. Rbmx (RNA-binding motif protein, X chromosome) represses transcription of Jund [TRRUST; PMID 16707624]
13. Zic1 induces transcription of Jund [TRRUST, DoRothEA confidence D; PMID 20713527]
14. Phosphorylation at Ser90 by Mapk1 [PhosphoSite]
15. Phosphorylation at Ser100 by Mapk1 [PhosphoSite, SIGNOR; PMID 22327296]; Mapk8 [SIGNOR; PMID 22327296]; Mapk3 [PhosphoSite, SIGNOR; PMID 22327296]; Mapk1 [PhosphoSite, SIGNOR; PMID 22327296]; Mapk8 [HPRD, PhosphoSite, SIGNOR, phosphoELM; PMID 22327296]
16. Phosphorylation at Thr117 by Mapk1 [PhosphoSite]
17. Binding partners, no direction known: A6HJD2 [HPRD, Lit-BM-17, SPIKE; PMID 12080089, 16713569]; Atf2 [HINT, IntAct, Wang; PMID 20102225, 33961781]; Atf3 [HINT, HPRD; PMID 20102225, 30833792, 8152431]; Batf [HINT, HPRD; PMID 20102225, 8570175]; Batf3 [HINT, IntAct; PMID 20102225, 33961781]; Cop1 [DOMINO, HINT, HPRD, LMPID, Lit-BM-17, SPIKE; PMID 12615916, 23289756]; Cops5 [HPRD, SPIKE; PMID 8837781, 16713569]; Fos [CancerCellMap, Cui2007, HINT, HPRD, IntAct, Lit-BM-17, NetPath, SPIKE, Wang; PMID 12193410, 20102225, 20195357, 24029232, 26496610, 33961781, 15867431, 11431474, 25609649, 26186194]; Fosb [CancerCellMap, Cui2007, HINT, HPRD, NetPath, SPIKE, Wang; PMID 10942775, 28981703, 33961781, 36039764]; Fosl2 [HINT, HPRD, IntAct; PMID 20102225, 26496610, 33961781, 10713367, 12052862]; Jun [Cui2007, Wang]; Jund [HINT, NetPath; PMID 28981703, 10942775, 12193410]; Smad3 [HPRD, NetPath, SPIKE, Wang; PMID 10220381, 10942775]; Smad4 [CancerCellMap, HPRD, NetPath, SPIKE, Wang; PMID 10220381, 10942775]; Tbp [HPRD, SPIKE; PMID 7848298, 16713569]